# RNA processing > organelle machinery > RNA modification > C-to-U RNA editing > PPR-type RNA editing factor activities > RNA editing factor (CWM1)

Organism: Digitaria exilis
Source: MapMan bin assignment (PLAZA 5.0)

Genes assigned to this bin (1):
- Dexi5B01G0003060

Identifier: 16.11.3.3.4.61
Parent bin: RNA processing > organelle machinery > RNA modification > C-to-U RNA editing > PPR-type RNA editing factor activities
